MapMan bin: Protein modification > protein folding > nascent polypeptide chaperone (TF)
Species: Solanum tuberosum
Database: MapMan bin assignment (PLAZA 5.0)
Identifier: 18.13.3
Parent bin: Protein modification > protein folding

Genes assigned to this bin (1):
- LOC102600021 (trigger factor-like protein TIG, Chloroplastic)
